IMP biosynthesis via de novo pathway in Acetivibrio saccincola

Class: Purine metabolism. Proteins placed by automatic annotation (unreviewed entries).

Sub-pathway: IMP from 5-formamido-1-(5-phospho-D-ribosyl)imidazole-4-carboxamide
Step 1 of 1: IMP cyclohydrolase (EC 3.5.4.10); phosphoribosylaminoimidazolecarboxamide formyltransferase (EC 2.1.2.3). Genes: purH (HVS_06320, A0A2K9ENX4)
  IMP + H2O = 5-formamido-1-(5-phospho-D-ribosyl)imidazole-4-carboxamide [RHEA:18445]
  (6R)-10-formyltetrahydrofolate + 5-amino-1-(5-phospho-beta-D-ribosyl)imidazole-4-carboxamide = 5-formamido-1-(5-phospho-D-ribosyl)imidazole-4-carboxamide + (6S)-5,6,7,8-tetrahydrofolate [RHEA:22192]

Sub-pathway: N(1)-(5-phospho-D-ribosyl)glycinamide from 5-phospho-alpha-D-ribose 1-diphosphate
Step 1 of 2: amidophosphoribosyltransferase (EC 2.4.2.14). Genes: purF (HVS_06305, A0A2K9E081)
  5-phospho-beta-D-ribosylamine + L-glutamate + diphosphate = 5-phospho-alpha-D-ribose 1-diphosphate + L-glutamine + H2O [RHEA:14905]
Step 2 of 2: phosphoribosylamine--glycine ligase (EC 6.3.4.13). Genes: purD (HVS_06325, A0A2K9EKT9)
  5-phospho-beta-D-ribosylamine + glycine + ATP = N(1)-(5-phospho-beta-D-ribosyl)glycinamide + ADP + phosphate + H(+) [RHEA:17453]

Sub-pathway: N(2)-formyl-N(1)-(5-phospho-D-ribosyl)glycinamide from N(1)-(5-phospho-D-ribosyl)glycinamide (10-formyl THF route)
Step 1 of 1: phosphoribosylglycinamide formyltransferase 1 (EC 2.1.2.2). Genes: purN (HVS_06315, A0A2K9E1C3)
  N(1)-(5-phospho-beta-D-ribosyl)glycinamide + (6R)-10-formyltetrahydrofolate = N(2)-formyl-N(1)-(5-phospho-beta-D-ribosyl)glycinamide + (6S)-5,6,7,8-tetrahydrofolate + H(+) [RHEA:15053]

Sub-pathway: 5-amino-1-(5-phospho-D-ribosyl)imidazole from N(2)-formyl-N(1)-(5-phospho-D-ribosyl)glycinamide
Step 2 of 2: phosphoribosylformylglycinamidine cyclo-ligase (EC 6.3.3.1). Genes: purM (HVS_06310, A0A2K9E465)
  2-formamido-N(1)-(5-O-phospho-beta-D-ribosyl)acetamidine + ATP = 5-amino-1-(5-phospho-beta-D-ribosyl)imidazole + ADP + phosphate + H(+) [RHEA:23032]

Sub-pathway: 5-amino-1-(5-phospho-D-ribosyl)imidazole-4-carboxylate from 5-amino-1-(5-phospho-D-ribosyl)imidazole (N5-CAIR route)
Step 1 of 2: 5-(carboxyamino)imidazole ribonucleotide synthase (EC 6.3.4.18). Genes: purK (HVS_08095, A0A2K9E2D3)
  5-amino-1-(5-phospho-beta-D-ribosyl)imidazole + hydrogencarbonate + ATP = 5-carboxyamino-1-(5-phospho-D-ribosyl)imidazole + ADP + phosphate + 2 H(+) [RHEA:19317]
Step 2 of 2: 5-(carboxyamino)imidazole ribonucleotide mutase (EC 5.4.99.18). Genes: purE2 (HVS_08090, A0A2K9E548)
  5-carboxyamino-1-(5-phospho-D-ribosyl)imidazole + H(+) = 5-amino-1-(5-phospho-D-ribosyl)imidazole-4-carboxylate [RHEA:13193]

Sub-pathway: 5-amino-1-(5-phospho-D-ribosyl)imidazole-4-carboxamide from 5-amino-1-(5-phospho-D-ribosyl)imidazole-4-carboxylate
Step 1 of 2: phosphoribosylaminoimidazolesuccinocarboxamide synthase (EC 6.3.2.6). Genes: purC (HVS_12620, A0A2K9E3T9)
  5-amino-1-(5-phospho-D-ribosyl)imidazole-4-carboxylate + L-aspartate + ATP = (2S)-2-[5-amino-1-(5-phospho-beta-D-ribosyl)imidazole-4-carboxamido]succinate + ADP + phosphate + 2 H(+) [RHEA:22628]
Step 2 of 2: adenylosuccinate lyase (EC 4.3.2.2). Genes: purB (HVS_09325, A0A2K9E332)
  (2S)-2-[5-amino-1-(5-phospho-beta-D-ribosyl)imidazole-4-carboxamido]succinate = 5-amino-1-(5-phospho-beta-D-ribosyl)imidazole-4-carboxamide + fumarate [RHEA:23920]
  N(6)-(1,2-dicarboxyethyl)-AMP = fumarate + AMP [RHEA:16853]
